# RNA processing > RNA surveillance > mRNA deadenylation-dependent decay > mRNA decapping complex > scaffold component VCS

Organism: Oryza sativa ssp. indica
Source: MapMan bin assignment (PLAZA 5.0)

Genes assigned to this bin (2):
- OsR498G0204674600.01
- OsR498G0612202900.01

Identifier: 16.4.2.2.4
Parent bin: RNA processing > RNA surveillance > mRNA deadenylation-dependent decay > mRNA decapping complex
